Auxin transport

Organism: Oryza meridionalis
Source: Plant Reactome R-OME-8868860; GO: auxin transport (GO:0060918)

Inferred computationally, by protein orthology, from the curated rice pathway; names of forms and residue numbers follow that pathway's proteins.

Parent pathway: Hormone signaling, transport, and metabolism
Child pathways:
- Polar auxin transport
- Intracellular auxin transport

Genes (sub-pathways included) (11): OMERI01G26370, OMERI02G01240, OMERI03G03240, OMERI04G08450, OMERI05G18460, OMERI06G14950, OMERI06G23500, OMERI08G18530, OMERI09G11560, OMERI09G14310, OMERI09G14340